Pathway: Linoleic acid metabolism - Daphnia magna (water flea)
KEGG pathway dmk00591
Organism: Daphnia magna (water flea) (Eukaryotes > Animals > other Arthropods > Crustaceans)
The steps and any description are KEGG's general ones. This genome's genes are matched to them by orthology.
Class: Metabolism > Lipid metabolism

Reactions
  Phosphatidylcholine => Linoleate. Phosphatidylcholine + H2O <=> 1-Acyl-sn-glycero-3-phosphocholine + Linoleate (R07064, EC 3.1.1.4). Catalysed by secretory phospholipase A2: 116919118, 116923023, 116927855, 116928046, 116932289, 116932318, 123466303; calcium-independent phospholipase A2: iPLA2-VIA (116925314).
  Linoleate => 9(10)-EpOME. Linoleate + Oxygen + NADPH + H+ <=> 9(10)-EpOME + NADP+ + H2O (R07055, EC 1.14.14.1). Catalysed by cytochrome P450 family 3 subfamily A: 116920246, 116928047, 116928048, 116928049, 116929127, 116929158, 116929172, 116929574, 123475190.
  Linoleate => 12(13)-EpOME. Linoleate + Oxygen + NADPH + H+ <=> 12(13)-EpOME + NADP+ + H2O (R07056, EC 1.14.14.1). Catalysed by cytochrome P450 family 3 subfamily A: 116920246, 116928047, 116928048, 116928049, 116929127, 116929158, 116929172, 116929574, 123475190.
